A KEGG organism pathway
Organism: Borreliella bissettii (Prokaryotes > Bacteria > Spirochaetota > Borreliella)
Projected from a reference pathway through KEGG orthologs, so not all of it need apply to this organism.
Only part of this genome's gene assignments is listed here.

Reaction sequence 1
Step 1: beta-D-Glucose 6-phosphate => D-Glucono-1,5-lactone 6-phosphate. beta-D-Glucose 6-phosphate + NADP+ <=> D-Glucono-1,5-lactone 6-phosphate + NADPH + H+ (R02736, EC 1.1.1.363, 1.1.1.49). Catalysed by glucose-6-phosphate 1-dehydrogenase: zwf (BbiDN127_0647). Alternatively: beta-D-Glucose 6-phosphate + NAD+ <=> D-Glucono-1,5-lactone 6-phosphate + NADH + H+ (R10907, EC 1.1.1.363). Catalysed by glucose-6-phosphate 1-dehydrogenase: zwf.
Step 2: D-Glucono-1,5-lactone 6-phosphate => 6-Phospho-D-gluconate. D-Glucono-1,5-lactone 6-phosphate + H2O <=> 6-Phospho-D-gluconate (R02035, EC 3.1.1.31). Catalysed by 6-phosphogluconolactonase: pgl (BbiDN127_0222).
Step 3: 6-Phospho-D-gluconate => D-Ribulose 5-phosphate. 6-Phospho-D-gluconate + NADP+ <=> D-Ribulose 5-phosphate + CO2 + NADPH + H+ (R01528, EC 1.1.1.44). Catalysed by 6-phosphogluconate dehydrogenase: gnd (BbiDN127_0563). Alternatively: 6-Phospho-D-gluconate + NAD+ <=> D-Ribulose 5-phosphate + CO2 + NADH + H+ (R10221, EC 1.1.1.343). Catalysed by 6-phosphogluconate dehydrogenase: gnd.

Reaction sequence 2 (genes listed for only part of it)
Step 1: beta-D-Glucose 6-phosphate => D-Glucono-1,5-lactone 6-phosphate. Reaction R02736 (zwf), as in step 1 of reaction sequence 1. Alternatively: Reaction R10907 (zwf), as in step 1 of reaction sequence 1.
Step 2: D-Glucono-1,5-lactone 6-phosphate => 6-Phospho-D-gluconate. Reaction R02035 (pgl), as in step 2 of reaction sequence 1.
Step 3: 6-Phospho-D-gluconate => D-Ribulose 5-phosphate. Reaction R01528 (gnd), as in step 3 of reaction sequence 1. Alternatively: Reaction R10221 (gnd), as in step 3 of reaction sequence 1.
Step 4: D-Ribulose 5-phosphate <=> D-Xylulose 5-phosphate. Reaction R01529.
Step 5: From the product of step 3: D-Ribulose 5-phosphate <=> D-Ribose 5-phosphate. D-Ribose 5-phosphate <=> D-Ribulose 5-phosphate (R01056, EC 5.3.1.6). Catalysed by ribose 5-phosphate isomerase A: rpiA (BbiDN127_0668).
Step 6: D-Ribose 5-phosphate + D-Xylulose 5-phosphate <=> Sedoheptulose 7-phosphate + D-Glyceraldehyde 3-phosphate. Reaction R01641.
Step 7: Sedoheptulose 7-phosphate + D-Glyceraldehyde 3-phosphate <=> D-Erythrose 4-phosphate + D-Fructose 6-phosphate. Reaction R08575.
Step 8: D-Erythrose 4-phosphate + D-Xylulose 5-phosphate <=> D-Fructose 6-phosphate + D-Glyceraldehyde 3-phosphate. Reaction R01067.
Step 9: D-Fructose 6-phosphate <=> alpha-D-Glucose 6-phosphate. alpha-D-Glucose 6-phosphate <=> D-Fructose 6-phosphate (R13199, EC 5.3.1.9). Catalysed by glucose-6-phosphate isomerase: BbiDN127_0742.
Step 10: alpha-D-Glucose 6-phosphate <=> beta-D-Glucose 6-phosphate (R02739, EC 5.3.1.9). Catalysed by glucose-6-phosphate isomerase: BbiDN127_0742.

Reaction sequence 3 (genes listed for only part of it)
Step 1: D-Ribulose 5-phosphate + Formaldehyde <=> D-arabino-Hex-3-ulose 6-phosphate. Reaction R05338.
Step 2: D-arabino-Hex-3-ulose 6-phosphate <=> D-Fructose 6-phosphate. Reaction R05339.
Step 3: D-Fructose 6-phosphate => D-Fructose 1,6-bisphosphate. ATP + D-Fructose 6-phosphate <=> ADP + D-Fructose 1,6-bisphosphate (R00756, EC 2.7.1.11). Catalysed by 6-phosphofructokinase 1: pfk6 (BbiDN127_0739).
Step 4: D-Fructose 1,6-bisphosphate <=> D-Glyceraldehyde 3-phosphate. D-Fructose 1,6-bisphosphate <=> Glycerone phosphate + D-Glyceraldehyde 3-phosphate (R01068, EC 4.1.2.13). Catalysed by fructose-bisphosphate aldolase, class II: fbaA (BbiDN127_0447).

Further reactions
* D-Ribose 5-phosphate <=> 5-Phospho-alpha-D-ribose 1-diphosphate. ATP + D-Ribose 5-phosphate <=> AMP + 5-Phospho-alpha-D-ribose 1-diphosphate (R01049, EC 2.7.6.1). Catalysed by ribose-phosphate pyrophosphokinase: prs (BbiDN127_0546).
* D-Fructose 6-phosphate <=> D-Fructose 1,6-bisphosphate. Diphosphate + D-Fructose 6-phosphate <=> Orthophosphate + D-Fructose 1,6-bisphosphate (R00764, EC 2.7.1.90). Catalysed by diphosphate-dependent phosphofructokinase: BbiDN127_0020.
* alpha-D-Glucose 6-phosphate <=> beta-D-Fructose 6-phosphate (R02740, EC 5.3.1.9). Catalysed by glucose-6-phosphate isomerase: BbiDN127_0742.
* alpha-D-Ribose 1-phosphate <=> D-Ribose 5-phosphate (R01057, EC 5.4.2.2). Catalysed by phosphoglucomutase: BbiDN127_0004.

Name of this pathway: Pentose phosphate pathway - Borreliella bissettii
KEGG pathway bbs00030
Class: Metabolism > Carbohydrate metabolism

Modules complete in this genome
* PRPP biosynthesis, ribose-5P => PRPP (M00005)
* Pentose phosphate pathway, oxidative phase, glucose-6P => ribulose-5P (M00006)
